Pathway: Glycerophospholipid metabolism - Methanolobus mangrovi
KEGG pathway mmav00564
Organism: Methanolobus mangrovi (Prokaryotes > Archaea > Methanobacteriota > Methanolobus)
Derived from the reference map by orthology, which does not show that the pathway is active here.
Class: Metabolism > Lipid metabolism

Reactions:
  Phosphatidylserine => Phosphatidylethanolamine. Phosphatidylserine <=> Phosphatidylethanolamine + CO2 (R02055, EC 4.1.1.65). Catalysed by phosphatidylserine decarboxylase: RE476_12335.
  Glycerone phosphate => sn-Glycerol 1-phosphate. sn-Glycerol 1-phosphate + NAD+ <=> Glycerone phosphate + NADH + H+ (R05679, EC 1.1.1.261). Catalysed by glycerol-1-phosphate dehydrogenase [NAD(P)+]: RE476_06500.
  sn-Glycerol 1-phosphate => 3-(O-Geranylgeranyl)-sn-glycerol 1-phosphate. Geranylgeranyl diphosphate + sn-Glycerol 1-phosphate <=> Diphosphate + 3-(O-Geranylgeranyl)-sn-glycerol 1-phosphate (R04158, EC 2.5.1.41). Catalysed by phosphoglycerol geranylgeranyltransferase: RE476_08160.
  3-(O-Geranylgeranyl)-sn-glycerol 1-phosphate => 2,3-Bis-(O-geranylgeranyl)-sn-glycerol 1-phosphate. Geranylgeranyl diphosphate + 3-(O-Geranylgeranyl)-sn-glycerol 1-phosphate <=> Diphosphate + 2,3-Bis-(O-geranylgeranyl)-sn-glycerol 1-phosphate (R04520, EC 2.5.1.42). Catalysed by geranylgeranylglycerol-phosphate geranylgeranyltransferase: RE476_07985.
  2,3-Bis-(O-geranylgeranyl)-sn-glycerol 1-phosphate => CDP-2,3-bis-(O-geranylgeranyl)-sn-glycerol. CTP + 2,3-Bis-(O-geranylgeranyl)-sn-glycerol 1-phosphate <=> Diphosphate + CDP-2,3-bis-(O-geranylgeranyl)-sn-glycerol (R08966, EC 2.7.7.67). Catalysed by CDP-2,3-bis-(O-geranylgeranyl)-sn-glycerol synthase: RE476_07140.
  CDP-2,3-bis-(O-geranylgeranyl)-sn-glycerol => 2,3-Bis-(O-geranylgeranyl)-sn-glycero-1-phospho-L-serine. CDP-2,3-bis-(O-geranylgeranyl)-sn-glycerol + L-Serine <=> CMP + 2,3-Bis-(O-geranylgeranyl)-sn-glycero-1-phospho-L-serine (R10255, EC 2.7.8.38). Catalysed by archaetidylserine synthase: RE476_12330.
  2,3-Bis-(O-geranylgeranyl)-sn-glycerol 1-phosphate => 2,3-Bis-(O-phytanyl)-sn-glycerol 1-phosphate. 2,3-Bis-(O-phytanyl)-sn-glycerol 1-phosphate + 8 NAD+ <=> 2,3-Bis-(O-geranylgeranyl)-sn-glycerol 1-phosphate + 8 NADH + 8 H+ (R10325, EC 1.3.1.101). Catalysed by digeranylgeranylglycerophospholipid reductase: RE476_00450.
  2,3-Bis-(O-geranylgeranyl)-sn-glycerol 1-phosphate => 2,3-Bis-(O-phytanyl)-sn-glycerol 1-phosphate. 2,3-Bis-(O-phytanyl)-sn-glycerol 1-phosphate + 8 NADP+ <=> 2,3-Bis-(O-geranylgeranyl)-sn-glycerol 1-phosphate + 8 NADPH + 8 H+ (R10326, EC 1.3.1.101). Catalysed by digeranylgeranylglycerophospholipid reductase: RE476_00450.
  2,3-Bis-(O-geranylgeranyl)-sn-glycerol 1-phosphate => 2,3-Bis-(O-phytanyl)-sn-glycerol 1-phosphate. 2,3-Bis-(O-phytanyl)-sn-glycerol 1-phosphate + Acceptor <=> 2,3-Bis-(O-geranylgeranyl)-sn-glycerol 1-phosphate + Reduced acceptor (R10331, EC 1.3.7.11). Catalysed by digeranylgeranylglycerophospholipid reductase: RE476_00450.
  Glycerone phosphate => sn-Glycerol 1-phosphate. sn-Glycerol 1-phosphate + NADP+ <=> Glycerone phosphate + NADPH + H+ (R05680, EC 1.1.1.261). Catalysed by glycerol-1-phosphate dehydrogenase [NAD(P)+]: RE476_06500.
  CDP-diacylglycerol => Phosphatidylglycerophosphate. CDP-diacylglycerol + sn-Glycerol 3-phosphate <=> CMP + Phosphatidylglycerophosphate (R01801, EC 2.7.8.5). Catalysed by CDP-diacylglycerol---glycerol-3-phosphate 3-phosphatidyltransferase: RE476_12285.
